Organism: Abyssicoccus albus S31, genome GCF_001989575.1 (Bacilli); 10 of 14 orthologous groups of one pathway present.

- GlnS, Glutamyl-tRNA synthetase (COG0008; EC 6.1.1.17): BVH56_RS08025 (WP_077140941.1, 483 aa)
- HemA, Glutamyl-tRNA reductase (COG0373; EC 1.2.1.70): BVH56_RS05415 (WP_077140474.1, 451 aa)
- HemL, Glutamate-1-semialdehyde aminotransferase (COG0001; EC 5.4.3.8): BVH56_RS02205 (WP_077139915.1, 431 aa), BVH56_RS05390 (WP_077140469.1, 427 aa)
- HemB, Delta-aminolevulinic acid dehydratase (porphobilinogen synthase) (COG0113; EC 4.2.1.24): BVH56_RS05395 (WP_077140470.1, 327 aa)
- HemC, Porphobilinogen deaminase (COG0181; EC 2.5.1.61): BVH56_RS05405 (WP_077140472.1, 307 aa)
- HemD, Uroporphyrinogen-III synthase (COG1587; EC 4.2.1.75): BVH56_RS05400 (WP_077140471.1, 251 aa)
- HemE, Uroporphyrinogen-III decarboxylase (COG0407; EC 4.1.1.37): BVH56_RS02480 (WP_077139942.1, 351 aa)
- HemN, Coproporphyrinogen III oxidase, SAM-dependent (COG0635; EC 1.3.98.3): BVH56_RS03465 (WP_077140124.1, 382 aa)
- HemY, Protoporphyrinogen IX oxidase (COG1232; EC 1.3.3.4): BVH56_RS02490 (WP_077139944.1, 455 aa)
- HemH, Protoheme ferro-lyase (ferrochelatase) (COG0276; EC 4.99.1.1): BVH56_RS02485 (WP_077139943.1, 304 aa)
Not found in this genome: HemF (COG0408), FldA (COG0716), HemJ (COG1981), CysG2 (COG1648)

Pathway or system: Heme biosynthesis.
